UMP biosynthesis via salvage pathway in Aquiluna borgnonia

Class: Pyrimidine metabolism. Proteins placed by automatic annotation (unreviewed entries).

Sub-pathway: UMP from uracil
Step 1 of 1: uracil phosphoribosyltransferase (EC 2.4.2.9). Genes: upp (HRU87_00660, A0A7D4UAA7)
  UMP + diphosphate = 5-phospho-alpha-D-ribose 1-diphosphate + uracil [RHEA:13017]
